Organism: Afipia felis. Proteins placed by automatic annotation (unreviewed entries).

Other members. Genes: acpP (BN961_01683, A0A090MRM9)

Pathway: KDO(2)-lipid A biosynthesis (glycolipid biosynthesis) in Afipia felis.
